# Glycolysis / Gluconeogenesis - Streptomyces paludis
KEGG pathway spad00010
Organism: Streptomyces paludis (Prokaryotes > Bacteria > Actinomycetota > Streptomyces)
Derived from the reference map by orthology, which does not show that the pathway is active here.
Class: Metabolism > Carbohydrate metabolism

Glycolysis is the process of converting glucose into pyruvate and generating small amounts of ATP (energy) and NADH (reducing power). It is a central pathway that produces important precursor metabolites: six-carbon compounds of glucose-6P and fructose-6P and three-carbon compounds of glycerone-P, glyceraldehyde-3P, glycerate-3P, phosphoenolpyruvate, and pyruvate. Acetyl-CoA, another important precursor metabolite, is produced by oxidative decarboxylation of pyruvate. When the enzyme genes of this pathway are examined in completely sequenced genomes, the reaction steps of three-carbon compounds from glycerone-P to pyruvate form a conserved core module, which is found in almost all organisms and which sometimes contains operon structures in bacterial genomes. Gluconeogenesis is a synthesis pathway of glucose from noncarbohydrate precursors. It is essentially a reversal of glycolysis with minor variations of alternative paths.

Glycolysis (Embden-Meyerhof pathway), glucose => pyruvate (module M00001, complete in this genome)
1) alpha-D-Glucose => alpha-D-Glucose 6-phosphate. ATP + alpha-D-Glucose <=> ADP + alpha-D-Glucose 6-phosphate (R01786, EC 2.7.1.2). Catalysed by glucokinase: DVK44_06565, DVK44_01320, DVK44_29230, DVK44_19195. Alternatively: Polyphosphate + alpha-D-Glucose <=> Polyphosphate + alpha-D-Glucose 6-phosphate (R02189, EC 2.7.1.63). Catalysed by polyphosphate glucokinase: DVK44_23010.
2) alpha-D-Glucose 6-phosphate <=> D-Fructose 6-phosphate (R13199, EC 5.3.1.9). Catalysed by glucose-6-phosphate isomerase: DVK44_05665.
3) D-Fructose 6-phosphate => D-Fructose 1,6-bisphosphate. ATP + D-Fructose 6-phosphate <=> ADP + D-Fructose 1,6-bisphosphate (R00756, EC 2.7.1.11). Catalysed by ATP-dependent phosphofructokinase / diphosphate-dependent phosphofructokinase: DVK44_01945, DVK44_24810.
4) D-Fructose 1,6-bisphosphate <=> Glycerone phosphate + D-Glyceraldehyde 3-phosphate (R01068, EC 4.1.2.13). Catalysed by fructose-bisphosphate aldolase, class II: DVK44_30210, DVK44_18280.
5) Glycerone phosphate <=> D-Glyceraldehyde 3-phosphate. D-Glyceraldehyde 3-phosphate <=> Glycerone phosphate (R01015, EC 5.3.1.1). Catalysed by triosephosphate isomerase (TIM): DVK44_05685, DVK44_35080.
6) D-Glyceraldehyde 3-phosphate <=> 3-Phospho-D-glyceroyl phosphate. D-Glyceraldehyde 3-phosphate + Orthophosphate + NAD+ <=> 3-Phospho-D-glyceroyl phosphate + NADH + H+ (R01061, EC 1.2.1.12). Catalysed by glyceraldehyde 3-phosphate dehydrogenase (phosphorylating): gap (DVK44_05695).
7) 3-Phospho-D-glyceroyl phosphate <=> 3-Phospho-D-glycerate. ATP + 3-Phospho-D-glycerate <=> ADP + 3-Phospho-D-glyceroyl phosphate (R01512, EC 2.7.2.3). Catalysed by phosphoglycerate kinase: DVK44_05690.
8) 3-Phospho-D-glycerate <=> 2-Phospho-D-glycerate. 2-Phospho-D-glycerate <=> 3-Phospho-D-glycerate (R01518, EC 5.4.2.11, 5.4.2.12). Catalysed by 2,3-bisphosphoglycerate-dependent phosphoglycerate mutase: DVK44_18765; 2,3-bisphosphoglycerate-independent phosphoglycerate mutase: DVK44_27505; 2,3-bisphosphoglycerate-dependent phosphoglycerate mutase: DVK44_36040, DVK44_01820.
9) 2-Phospho-D-glycerate <=> Phosphoenolpyruvate. 2-Phospho-D-glycerate <=> Phosphoenolpyruvate + H2O (R00658, EC 4.2.1.11). Catalysed by enolase 1/2/3: DVK44_01955, DVK44_06935, DVK44_21165.
10) Phosphoenolpyruvate => Pyruvate. ATP + Pyruvate <=> ADP + Phosphoenolpyruvate (R00200, EC 2.7.1.40). Catalysed by pyruvate kinase: pyk (DVK44_05950), pyk (DVK44_24795).

Gluconeogenesis, oxaloacetate => fructose-6P (module M00003, complete in this genome)
1) Oxaloacetate => Phosphoenolpyruvate. GTP + Oxaloacetate <=> GDP + Phosphoenolpyruvate + CO2 (R00431, EC 4.1.1.32). Catalysed by phosphoenolpyruvate carboxykinase (GTP): DVK44_22730. Alternatively: ITP + Oxaloacetate <=> IDP + Phosphoenolpyruvate + CO2 (R00726, EC 4.1.1.32). Catalysed by phosphoenolpyruvate carboxykinase (GTP): DVK44_22730.
2) Phosphoenolpyruvate <=> 2-Phospho-D-glycerate. Reaction R00658 (DVK44_01955, DVK44_06935, DVK44_21165), as in step 9 of module M00001.
3) 2-Phospho-D-glycerate <=> 3-Phospho-D-glycerate. Reaction R01518 (DVK44_18765, DVK44_27505, DVK44_36040, DVK44_01820), as in step 8 of module M00001.
4) 3-Phospho-D-glycerate <=> 3-Phospho-D-glyceroyl phosphate. Reaction R01512 (DVK44_05690), as in step 7 of module M00001.
5) 3-Phospho-D-glyceroyl phosphate <=> D-Glyceraldehyde 3-phosphate. Reaction R01061 (gap), as in step 6 of module M00001.
6) D-Glyceraldehyde 3-phosphate <=> Glycerone phosphate. Reaction R01015 (DVK44_05685, DVK44_35080), as in step 5 of module M00001.
7) Glycerone phosphate + D-Glyceraldehyde 3-phosphate <=> D-Fructose 1,6-bisphosphate. Reaction R01068 (DVK44_30210, DVK44_18280), as in step 4 of module M00001.
8) D-Fructose 1,6-bisphosphate => D-Fructose 6-phosphate. D-Fructose 1,6-bisphosphate + H2O <=> D-Fructose 6-phosphate + Orthophosphate (R00762, EC 3.1.3.11). Catalysed by fructose-1,6-bisphosphatase II: glpX (DVK44_22980).

Pyruvate oxidation, pyruvate => acetyl-CoA (module M00307, complete in this genome)
1) Pyruvate + Thiamin diphosphate => 2-(alpha-Hydroxyethyl)thiamine diphosphate. Pyruvate + Thiamin diphosphate <=> 2-(alpha-Hydroxyethyl)thiamine diphosphate + CO2 (R00014, EC 1.2.4.1). Catalysed by pyruvate dehydrogenase E1 component: aceE (DVK44_06860), aceE (DVK44_07925).
2) 2-(alpha-Hydroxyethyl)thiamine diphosphate + Enzyme N6-(lipoyl)lysine <=> [Dihydrolipoyllysine-residue acetyltransferase] S-acetyldihydrolipoyllysine + Thiamin diphosphate (R03270, EC 1.2.4.1). Catalysed by pyruvate dehydrogenase E1 component: aceE.
3) [Dihydrolipoyllysine-residue acetyltransferase] S-acetyldihydrolipoyllysine <=> Acetyl-CoA + Enzyme N6-(dihydrolipoyl)lysine. Acetyl-CoA + Enzyme N6-(dihydrolipoyl)lysine <=> CoA + [Dihydrolipoyllysine-residue acetyltransferase] S-acetyldihydrolipoyllysine (R02569, EC 2.3.1.12). Catalysed by pyruvate dehydrogenase E2 component (dihydrolipoyllysine-residue acetyltransferase): sucB (DVK44_06850).
- Alternative to steps 1-3: Pyruvate => Acetyl-CoA. Pyruvate + CoA + NAD+ <=> Acetyl-CoA + CO2 + NADH + H+ (R00209, EC 1.2.1.104). Catalysed by pyruvate dehydrogenase E1 component: aceE; dihydrolipoyl dehydrogenase: lpdA (DVK44_33135), lpdA (DVK44_06845); pyruvate dehydrogenase E2 component (dihydrolipoyllysine-residue acetyltransferase): sucB. Alternatively: 2 Reduced ferredoxin + Acetyl-CoA + CO2 + 2 H+ <=> 2 Oxidized ferredoxin + Pyruvate + CoA (R01196, EC 1.2.7.11). Catalysed by 2-oxoglutarate/2-oxoacid ferredoxin oxidoreductase subunit alpha: DVK44_12315; 2-oxoglutarate/2-oxoacid ferredoxin oxidoreductase subunit beta: DVK44_12320.
4) Enzyme N6-(dihydrolipoyl)lysine <=> Enzyme N6-(lipoyl)lysine. Enzyme N6-(dihydrolipoyl)lysine + NAD+ <=> Enzyme N6-(lipoyl)lysine + NADH + H+ (R07618, EC 1.8.1.4). Catalysed by dihydrolipoyl dehydrogenase: lpdA.

Further reactions
- alpha-D-Glucose <=> beta-D-Glucose (R01602, EC 5.1.3.3). Catalysed by aldose 1-epimerase: DVK44_08020, DVK44_35315, DVK44_18270.
- beta-D-Glucose => beta-D-Glucose 6-phosphate. ATP + beta-D-Glucose <=> ADP + beta-D-Glucose 6-phosphate (R01600, EC 2.7.1.2). Catalysed by glucokinase: DVK44_06565, DVK44_01320, DVK44_29230, DVK44_19195.
- beta-D-Glucose => beta-D-Glucose 6-phosphate. Polyphosphate + beta-D-Glucose <=> Polyphosphate + beta-D-Glucose 6-phosphate (R02187, EC 2.7.1.63). Catalysed by polyphosphate glucokinase: DVK44_23010.
- alpha-D-Glucose 6-phosphate <=> beta-D-Glucose 6-phosphate (R02739, EC 5.3.1.9). Catalysed by glucose-6-phosphate isomerase: DVK44_05665.
- alpha-D-Glucose 6-phosphate <=> beta-D-Fructose 6-phosphate (R02740, EC 5.3.1.9). Catalysed by glucose-6-phosphate isomerase: DVK44_05665.
- D-Fructose 6-phosphate <=> D-Fructose 1,6-bisphosphate. Diphosphate + D-Fructose 6-phosphate <=> Orthophosphate + D-Fructose 1,6-bisphosphate (R00764, EC 2.7.1.90). Catalysed by ATP-dependent phosphofructokinase / diphosphate-dependent phosphofructokinase: DVK44_01945, DVK44_24810.
- Pyruvate <=> Phosphoenolpyruvate. ATP + Pyruvate + Orthophosphate <=> AMP + Phosphoenolpyruvate + Diphosphate (R00206, EC 2.7.9.1). Catalysed by pyruvate, orthophosphate dikinase: DVK44_08520, DVK44_17360.
- Acetate => Acetyl-CoA. ATP + Acetate + CoA <=> AMP + Diphosphate + Acetyl-CoA (R00235, EC 6.2.1.1). Catalysed by acetyl-CoA synthetase: DVK44_32190, acs (DVK44_13970).
- Acetaldehyde <=> Acetate. Acetaldehyde + NAD+ + H2O <=> Acetate + NADH + H+ (R00710, EC 1.2.1.3). Catalysed by aldehyde dehydrogenase (NAD+): DVK44_13440, DVK44_22240.
- Acetaldehyde <=> Acetate. Acetaldehyde + NADP+ + H2O <=> Acetate + NADPH + H+ (R00711, EC 1.2.1.-). Catalysed by aldehyde dehydrogenase: DVK44_34715.
- Ethanol <=> Acetaldehyde. Ethanol + NADP+ <=> Acetaldehyde + NADPH + H+ (R00746, EC 1.1.1.2). Catalysed by alcohol dehydrogenase (NADP+): DVK44_33480, DVK44_16475.
- Ethanol <=> Acetaldehyde. Ethanol + NAD+ <=> Acetaldehyde + NADH + H+ (R00754, EC 1.1.1.1). Catalysed by S-(hydroxymethyl)glutathione dehydrogenase / alcohol dehydrogenase: DVK44_31225; alcohol dehydrogenase, propanol-preferring: DVK44_31365.
- D-Glucose 1-phosphate <=> alpha-D-Glucose 6-phosphate (R00959, EC 5.4.2.2). Catalysed by phosphoglucomutase: DVK44_31425.
- D-Glucose => alpha-D-Glucose 6-phosphate. Protein N(pi)-phospho-L-histidine + D-Glucose <=> Protein histidine + alpha-D-Glucose 6-phosphate (R02738, EC 2.7.1.199). Catalysed by sugar PTS system EIIA component: DVK44_02910.
- Salicin => Salicin 6-phosphate. Protein N(pi)-phospho-L-histidine + Salicin <=> Protein histidine + Salicin 6-phosphate (R04394, EC 2.7.1.-). Catalysed by sugar PTS system EIIA component: DVK44_02910.
- Salicin 6-phosphate => beta-D-Glucose 6-phosphate. Salicin 6-phosphate + H2O <=> Salicyl alcohol + beta-D-Glucose 6-phosphate (R05134, EC 3.2.1.86). Catalysed by 6-phospho-beta-glucosidase: DVK44_09360; 6-phospho-beta-glucosidase: DVK44_01805.
- Arbutin => Arbutin 6-phosphate. Protein N(pi)-phospho-L-histidine + Arbutin <=> Protein histidine + Arbutin 6-phosphate (R05132, EC 2.7.1.-). Catalysed by sugar PTS system EIIA component: DVK44_02910.
- Arbutin 6-phosphate => beta-D-Glucose 6-phosphate. Arbutin 6-phosphate + H2O <=> Hydroquinone + beta-D-Glucose 6-phosphate (R05133, EC 3.2.1.86). Catalysed by 6-phospho-beta-glucosidase: DVK44_09360; 6-phospho-beta-glucosidase: DVK44_01805.

Compounds on the reference map, across all species
Pyruvate; Acetyl-CoA; D-Glucose; Acetate; Oxaloacetate; Thiamin diphosphate; Phosphoenolpyruvate; Acetaldehyde; D-Fructose 6-phosphate; D-Glucose 1-phosphate; Glycerone phosphate; D-Glyceraldehyde 3-phosphate; (S)-Lactate; 3-Phospho-D-glycerate; beta-D-Glucose; 3-Phospho-D-glyceroyl phosphate; alpha-D-Glucose; D-Fructose 1,6-bisphosphate; Ethanol; 2-Phospho-D-glycerate; alpha-D-Glucose 6-phosphate; 2,3-Bisphospho-D-glycerate; beta-D-Glucose 6-phosphate; Salicin; 2-(alpha-Hydroxyethyl)thiamine diphosphate; Arbutin; Arbutin 6-phosphate; Salicin 6-phosphate; Enzyme N6-(lipoyl)lysine; Enzyme N6-(dihydrolipoyl)lysine; [Dihydrolipoyllysine-residue acetyltransferase] S-acetyldihydrolipoyllysine

Modules complete in this genome
- Glycolysis, core module involving three-carbon compounds (M00002)
- Gluconeogenesis, oxaloacetate => fructose-6P (M00003)
- Glycolysis (Embden-Meyerhof pathway), glucose => pyruvate (M00001)
- Pyruvate oxidation, pyruvate => acetyl-CoA (M00307)

Related pathways
- Citrate cycle (TCA cycle); Pentose phosphate pathway; Starch and sucrose metabolism; Pyruvate metabolism; Propanoate metabolism; Carbon fixation by Calvin cycle
